Organism: Musa acuminata
Source: MapMan bin assignment (PLAZA 5.0)

Genes assigned to this bin (1):
- Ma04_g21200

MapMan bin: Amino acid metabolism > biosynthesis > pyruvate family > pyruvate-derived amino acids > leucine > isopropylmalate isomerase heterodimer > small subunit
Identifier: 4.1.3.2.5.2.2
Parent bin: Amino acid metabolism > biosynthesis > pyruvate family > pyruvate-derived amino acids > leucine > isopropylmalate isomerase heterodimer
